Organism: Pyronema omphalodes CBS 100304. Proteins placed by automatic annotation (unreviewed entries).

Member: glycogen(starch) synthase (EC 2.4.1.11). Genes: PCON_05793 (U4KWY4)
  [(1->4)-alpha-D-glucosyl](n) + UDP-alpha-D-glucose = [(1->4)-alpha-D-glucosyl](n+1) + UDP + H(+) [RHEA:18549]
Other members. Genes: PCON_01282 (U4KTX4), PCON_03196 (U4LPX7)

Pathway: glycogen biosynthesis (glycan biosynthesis) in Pyronema omphalodes CBS 100304.
